Organism: Desulfurivibrio alkaliphilus AHT 2. Proteins placed by automatic annotation (unreviewed entries).

Sub-pathway: L-homoserine from L-aspartate
Step 1 of 3: aspartate kinase (EC 2.7.2.4). Genes: DaAHT2_0808 (D6Z1T7)
  L-aspartate + ATP = 4-phospho-L-aspartate + ADP [RHEA:23776]
Step 2 of 3: aspartate-semialdehyde dehydrogenase (EC 1.2.1.11). Genes: asd (DaAHT2_0544, D6Z0M1)
  L-aspartate 4-semialdehyde + phosphate + NADP(+) = 4-phospho-L-aspartate + NADPH + H(+) [RHEA:24284]
Step 3 of 3: homoserine dehydrogenase (EC 1.1.1.3). Genes: DaAHT2_0885 (D6Z214)
  L-homoserine + NADP(+) = L-aspartate 4-semialdehyde + NADPH + H(+) [RHEA:15761]

Sub-pathway: O-acetyl-L-homoserine from L-homoserine
Step 1 of 1: homoserine O-acetyltransferase (EC 2.3.1.31). Genes: metXA (DaAHT2_1396, D6Z3G6)
  L-homoserine + acetyl-CoA = O-acetyl-L-homoserine + CoA [RHEA:13701]

Pathway: L-methionine biosynthesis via de novo pathway (amino-acid biosynthesis) in Desulfurivibrio alkaliphilus AHT 2.
